Organism: Micromonas commoda
Source: MapMan bin assignment (PLAZA 5.0)

Genes assigned to this bin (2):
- MCO13G526
- MCO15G286

MapMan bin: Cell cycle organisation > cytokinesis > preprophase microtubule organization > TON1-TRM-PP2A (TTP) preprophase band formation complex > catalytic component PP2A-phosphatase
Identifier: 13.4.1.2.3
Parent bin: Cell cycle organisation > cytokinesis > preprophase microtubule organization > TON1-TRM-PP2A (TTP) preprophase band formation complex
